Carnobacterium inhibens subsp. gilichinskyi WN1359

Carbohydrate-active enzymes of this genome, by CAZy family (locus or protein name [GenBank protein]).
Taxonomy ID: 1266845
Lineage: cellular organisms; Bacteria; Bacillati; Bacillota; Bacilli; Lactobacillales; Carnobacteriaceae; Carnobacterium; Carnobacterium inhibens
Glycoside Hydrolases (GH) in 36 proteins; GlycosylTransferases (GT) in 37 proteins; Carbohydrate Esterases (CE) in 2 proteins; Carbohydrate-Binding Modules (CBM) in 8 proteins

GH1 (9): Q783_00660 [AGY80894.1]; Q783_00665 [AGY80895.1]; Q783_08930 [AGY82307.1]; Q783_10290 [AGY82547.1]; Q783_04090 [AGY81475.1]; Q783_08900 [AGY82301.1]; Q783_10160 [AGY82526.1]; Q783_10460 [AGY82578.1]; Q783_12005 [AGY83005.1]
GH2 (1): Q783_09860 [AGY82474.1]
GH3 (2): Q783_07945 [AGY82120.1]; Q783_12010 [AGY83006.1]
GH4 (2): Q783_08865 [AGY82294.1]; Q783_09470 [AGY82407.1]
GH13 (6): Q783_00090 [AGY80793.1]; Q783_02795 [AGY81228.1]; Q783_06435 [AGY81867.1]; Q783_06480 [AGY81876.1]; Q783_06485 [AGY81877.1]; Q783_09835 (fragment) [AGY82469.1]
GH23 (2): Q783_11635 [AGY82935.1]; Q783_11865 [AGY82981.1]
GH32 (1): Q783_08945 [AGY82310.1]
GH36 (2): Q783_09840 [AGY82470.1]; Q783_10165 [AGY82527.1]
GH65 (2): Q783_05395 [AGY81718.1]; Q783_06445 [AGY81869.1]
GH73 (1): Q783_07485 [AGY82036.1]
GH113 (1): β-mannosidase (Q783_10190 ) [AGY82530.1]
GH170 (1): Q783_06715 [AGY81919.1]
GHnc (1): Q783_01260 [AGY80987.1]
GT2 (13): Q783_07080 [AGY81970.1]; Q783_06650 [AGY81907.1]; Q783_07070 [AGY81968.1]; Q783_02410 [AGY81165.1]; Q783_07130 [AGY81980.1]; Q783_06645 [AGY81906.1]; Q783_07100 [AGY81974.1]; Q783_01275 [AGY80990.1]; Q783_06620 [AGY81902.1]; Q783_08320 [AGY82191.1]; Q783_08800 [AGY82282.1]; Q783_09620 (fragment) [AGY82432.1]; Q783_07120 [AGY81978.1]
GT4 (6): Q783_07075 [AGY81969.1]; Q783_06660 [AGY81909.1]; Q783_07015 [AGY81958.1]; Q783_07095 (fragment) [AGY81973.1]; Q783_07165 [AGY81986.1]; Q783_07010 [AGY82831.1]
GT5 (1): Q783_08005 [AGY82132.1]
GT8 (4): Q783_08700 [AGY82262.1]; Q783_07335 (fragment) [AGY82013.1]; Q783_08705 (fragment) [AGY82263.1]; Q783_08290 [AGY82185.1]
GT11 (2): Q783_07000 [AGY81956.1]; Q783_07005 [AGY81957.1]
GT26 (2): Q783_07020 [AGY81959.1]; Q783_07160 [AGY81985.1]
GT28 (2): Q783_03600 [AGY81387.1]; Q783_02730 [AGY81215.1]
GT35 (1): Q783_08000 [AGY82131.1]
GT51 (3): Q783_03135 [AGY81295.1]; Q783_04730 [AGY81597.1]; Q783_02760 [AGY81221.1]
GT119 (2): Q783_04150 [AGY81486.1]; Q783_01690 [AGY81067.1]
GT122 (1): Q783_07085 [AGY81971.1]
CE7 (1): Q783_10205 [AGY82531.1]
CE9 (1): Q783_01285 [AGY80992.1]
CBM34+GH13 (1): Q783_06475 [AGY81875.1]
CBM48+GH13 (1): Q783_08020 [AGY82135.1]
CBM50 (3): Q783_04640 [AGY81580.1]; Q783_07720 [AGY82081.1]; Q783_11350 [AGY82734.1]
CBM50+GH73 (1): Q783_07065 [AGY81967.1]
CBM50+GH73+CBM50+CBM50+CBM50+CBM50+CBM50+CBM50+CBM50+CBM50+CBM50+CBM50 (1): Q783_02360 [AGY81156.1]
CBMnc+GH13 (1): Q783_07995 [AGY82130.1]